One subsystem of EMBL GEMs Sphaerotilus natans subsp natans DSM 6575, a genome-scale metabolic model of Sphaerotilus natans subsp natans DSM 6575: 4 reactions and 1 gene.
The model file names no subsystems; reactions are grouped by the subsystem or pathway that their identifiers have in BiGG, VMH, KEGG or MetaCyc, so a group may be only a fragment of its pathway.

- ATP + Deoxyadenosine -> ADP + DAMP + H+ in the cytosol. Deoxyadenosine kinase (EC 2.7.1.76), no gene assigned.
- ATP + Deoxyguanosine -> ADP + DGMP + H+ in the cytosol. Deoxyguanosine kinase (EC 2.7.1.113, 2.7.1.145, 2.7.1.74), no gene assigned.
- Guanosine + H2O -> Guanine + D-Ribose in the cytosol. Gnnuc (EC 3.2.2.8), encoded by WP_051632288.1.
- ATP + IDP -> ADP + ITP in the cytosol. Nucleoside diphosphate kinase  ATPIDP (EC 2.7.4.6), no gene assigned.

Subsystem: Purine metabolism